Development of root hair

Organism: Rosa chinensis
Source: Plant Reactome R-RCH-9639861; GO: root hair cell development (GO:0080147)

Inferred computationally, by protein orthology, from the curated rice pathway; names of forms and residue numbers follow that pathway's proteins.

Part of: Root structure development

Steps (the source gives no order):

1. Expression of XXT1
Outputs: Homologues of XXT1
Compartment: cell wall
Where:
  Homologues of XXT1 = any of RchiOBHm_Chr4g0422251, LOC112170362

2. Expression of EXPA17
Outputs: LOC112180507
Compartment: cell wall

3. Expression of FH1
Outputs: Homologues of FH1
Compartment: plasma membrane
Where:
  Homologues of FH1 = any of LOC112171408, LOC112186442

4. Expression of SNDP1
Outputs: Homologues of SNDP1
Compartment: plasma membrane
Where:
  Homologues of SNDP1 = any of LOC112189996, RchiOBHm_Chr2g0100601

5. Expression of AUX1
Outputs: LOC112182940
Compartment: plasma membrane

6. Expression of NOX3
Outputs: LOC112202343
Compartment: plasma membrane

7. Expression of ABIL2
Outputs: Homologues of PP2C-like
Compartment: cytosol
Where:
  Homologues of PP2C-like = any of LOC112174019, LOC112185404, LOC112183442

8. Expression of SAPK10
Outputs: Homologues of SnRK2-like
Compartment: cytosol
Where:
  Homologues of SnRK2-like = any of LOC112171977, LOC112186932

Genes (14): LOC112170362, LOC112171408, LOC112171977, LOC112174019, LOC112180507, LOC112182940, LOC112183442, LOC112185404, LOC112186442, LOC112186932, LOC112189996, LOC112202343, RchiOBHm_Chr2g0100601, RchiOBHm_Chr4g0422251